Citric acid cycle in Paraclostridium bifermentans MHMC 14
Subsystem of AGORA2 Paraclostridium bifermentans MHMC 14, a genome-scale metabolic model of Paraclostridium bifermentans MHMC 14, version 2.01. It holds 12 reactions and 11 genes.
Reactions are grouped by the subsystem they have in other AGORA2 strains.

1. 2-oxoglutarate synthase (rev), EC 1.2.7.3
   Carbon dioxide + Reduced ferredoxin + Succinyl-CoA <-> 2-Oxoglutarate + Coenzyme A + Oxidized ferredoxin + proton  (cytoplasm)
   Genes: Paraclostridium_bifermentans_MHMC_14__.RAST.CDS.771 or Paraclostridium_bifermentans_MHMC_14__.RAST.CDS.599 or Paraclostridium_bifermentans_MHMC_14__.RAST.CDS.769 or Paraclostridium_bifermentans_MHMC_14__.RAST.CDS.597 or Paraclostridium_bifermentans_MHMC_14__.RAST.CDS.770 or Paraclostridium_bifermentans_MHMC_14__.RAST.CDS.598 or Paraclostridium_bifermentans_MHMC_14__.RAST.CDS.772 or Paraclostridium_bifermentans_MHMC_14__.RAST.CDS.600
   MetaNetX MNXR84838

2. succinate dehyrdogenase, EC 1.3.99.1
   Flavin adenine dinucleotide reduced + Ubiquinone-8 <-> Flavin adenine dinucleotide oxidized + Ubiquinol-8  (cytoplasm)
   MetaNetX MNXR84240

3. Aconitase, EC 4.2.1.3
   Citrate <-> Isocitrate  (cytoplasm)
   Rhea 10339; KEGG R01324; MetaNetX MNXR95384

4. Isocitrate Dehydrogenase (NADP), EC 1.1.1.42
   Isocitrate + Nicotinamide adenine dinucleotide phosphate -> 2-Oxoglutarate + Carbon dioxide + Nicotinamide adenine dinucleotide phosphate - reduced  (cytoplasm)

5. citrate synthase, EC 2.3.3.1, 2.3.3.16, 2.3.3.3
   Acetyl-CoA + Water + Oxaloacetate -> Citrate + Coenzyme A + proton  (cytoplasm)

6. fumarate reductase, EC 1.3.99.1
   2-Demethylmenaquinol 8 + Fumarate -> 2-Demethylmenaquinone 8 + Succinate  (cytoplasm)
   MetaNetX MNXR69006

7. succinate dehydrogenase, EC 1.3.5.2
   Flavin adenine dinucleotide oxidized + Succinate <-> Flavin adenine dinucleotide reduced + Fumarate  (cytoplasm)
   MetaNetX MNXR82874

8. fumarate reductase, EC 1.3.99.1
   Fumarate + Ubiquinol-8 -> Ubiquinone-8 + Succinate  (cytoplasm)

9. succinate dehydrogenase (irreversible), EC 1.3.5.2
   Ubiquinone-8 + Succinate -> Fumarate + Ubiquinol-8  (cytoplasm)
   MetaNetX MNXR69008

10. Fumarase, EC 4.2.1.2
   Fumarate + Water <-> L-malate  (cytoplasm)
   Genes: Paraclostridium_bifermentans_MHMC_14__.RAST.CDS.1246 or Paraclostridium_bifermentans_MHMC_14__.RAST.CDS.1245
   Rhea 12463; KEGG R01082; MetaNetX MNXR99705

11. Malate Dehydrogenase, EC 1.1.1.299, 1.1.1.37
   L-malate + Nicotinamide adenine dinucleotide <-> proton + Nicotinamide adenine dinucleotide - reduced + Oxaloacetate  (cytoplasm)
   Rhea 21435; KEGG R00342; MetaNetX MNXR101439

12. phosphoenolpyruvate carboxykinase, EC 4.1.1.49
   ATP + Oxaloacetate <-> ADP + Carbon dioxide + Phosphoenolpyruvate  (cytoplasm)
   Genes: Paraclostridium_bifermentans_MHMC_14__.RAST.CDS.414
   MetaNetX MNXR4383

Genes: Paraclostridium_bifermentans_MHMC_14__.RAST.CDS.1246, Paraclostridium_bifermentans_MHMC_14__.RAST.CDS.1245, Paraclostridium_bifermentans_MHMC_14__.RAST.CDS.771, Paraclostridium_bifermentans_MHMC_14__.RAST.CDS.599, Paraclostridium_bifermentans_MHMC_14__.RAST.CDS.769, Paraclostridium_bifermentans_MHMC_14__.RAST.CDS.597, Paraclostridium_bifermentans_MHMC_14__.RAST.CDS.770, Paraclostridium_bifermentans_MHMC_14__.RAST.CDS.598, Paraclostridium_bifermentans_MHMC_14__.RAST.CDS.772, Paraclostridium_bifermentans_MHMC_14__.RAST.CDS.600, Paraclostridium_bifermentans_MHMC_14__.RAST.CDS.414